A KEGG organism pathway
Organism: Saimiri boliviensis boliviensis (Bolivian squirrel monkey) (Eukaryotes > Animals > Mammals > Primates)
The steps and any description are KEGG's general ones. This genome's genes are matched to them by orthology.

Reaction sequence 1
1. Glycine => 5-Aminolevulinate. Succinyl-CoA + Glycine <=> 5-Aminolevulinate + CoA + CO2 (R00830, EC 2.3.1.37). Catalysed by 5-aminolevulinate synthase: ALAS2 (101033049), ALAS1 (101037628).
2. 5-Aminolevulinate => Porphobilinogen. 2 5-Aminolevulinate <=> Porphobilinogen + 2 H2O (R00036, EC 4.2.1.24). Catalysed by porphobilinogen synthase: ALAD (101053185).
3. Porphobilinogen => Hydroxymethylbilane. 4 Porphobilinogen + H2O <=> Hydroxymethylbilane + 4 Ammonia (R00084, EC 2.5.1.61). Catalysed by hydroxymethylbilane synthase: HMBS (101047953).
4. Hydroxymethylbilane => Uroporphyrinogen III. Hydroxymethylbilane <=> Uroporphyrinogen III + H2O (R03165, EC 4.2.1.75). Catalysed by uroporphyrinogen-III synthase: UROS (101046569).
5. Uroporphyrinogen III => Coproporphyrinogen III. Uroporphyrinogen III <=> Coproporphyrinogen III + 4 CO2 (R03197, EC 4.1.1.37). Catalysed by uroporphyrinogen decarboxylase: UROD (101030244).
6. Coproporphyrinogen III => Protoporphyrinogen IX. Coproporphyrinogen III + Oxygen <=> Protoporphyrinogen IX + 2 CO2 + 2 H2O (R03220, EC 1.3.3.3). Catalysed by coproporphyrinogen III oxidase: CPOX (101029765).
7. Protoporphyrinogen IX => Protoporphyrin. Protoporphyrinogen IX + 3 Oxygen <=> Protoporphyrin + 3 Hydrogen peroxide (R03222, EC 1.3.3.4). Catalysed by protoporphyrinogen/coproporphyrinogen III oxidase: PPOX (101048371).
8. Protoporphyrin => Heme. Protoporphyrin + Fe2+ <=> Heme + 2 H+ (R00310, EC 4.98.1.1). Catalysed by protoporphyrin/coproporphyrin ferrochelatase: FECH (101029666).

Reaction sequence 2 (genes listed for only part of it)
1. L-Glutamyl-tRNA(Glu) => (S)-4-Amino-5-oxopentanoate. Reaction R04109. No gene is listed for this step.
2. (S)-4-Amino-5-oxopentanoate => 5-Aminolevulinate. Reaction R02272. No gene is listed for this step.
3. 5-Aminolevulinate => Porphobilinogen. Reaction R00036 (ALAD), as in step 2 of reaction sequence 1.
4. Porphobilinogen => Hydroxymethylbilane. Reaction R00084 (HMBS), as in step 3 of reaction sequence 1.
5. Hydroxymethylbilane => Uroporphyrinogen III. Reaction R03165 (UROS), as in step 4 of reaction sequence 1.
6. Uroporphyrinogen III => Coproporphyrinogen III. Reaction R03197 (UROD), as in step 5 of reaction sequence 1.
7. Coproporphyrinogen III => Coproporphyrin III. Coproporphyrinogen III + 3 Oxygen <=> Coproporphyrin III + 3 Hydrogen peroxide (R04178, EC 1.3.3.15). Catalysed by protoporphyrinogen/coproporphyrinogen III oxidase: PPOX.
8. Coproporphyrin III => Fe-coproporphyrin III. Fe-coproporphyrin III + 2 H+ <=> Coproporphyrin III + Fe2+ (R11329, EC 4.99.1.9). Catalysed by protoporphyrin/coproporphyrin ferrochelatase: FECH.
9. Fe-coproporphyrin III => Heme. Reaction R11522. No gene is listed for this step.

Further reactions
L-Glutamate => L-Glutamyl-tRNA(Glu). tRNA(Glu) + L-Glutamate + ATP <=> L-Glutamyl-tRNA(Glu) + Diphosphate + AMP (R05578, EC 6.1.1.17). Catalysed by glutamyl-tRNA synthetase: EARS2 (101037061); bifunctional glutamyl/prolyl-tRNA synthetase: EPRS (101042996).
Cob(II)yrinate a,c diamide => Adenosyl cobyrinate a,c diamide. 2 ATP + 2 Cob(II)yrinate a,c diamide + [Reduced NADPH---hemoprotein reductase] <=> 2 Triphosphate + 2 Adenosyl cobyrinate a,c diamide + [Oxidized NADPH---hemoprotein reductase] (R12184, EC 2.5.1.17). Catalysed by cob(I)alamin adenosyltransferase: MMAB (101030642).
Cob(I)yrinate a,c diamide => Adenosyl cobyrinate a,c diamide. Cob(I)yrinate a,c diamide + ATP <=> Adenosyl cobyrinate a,c diamide + Triphosphate (R05220, EC 2.5.1.17). Catalysed by cob(I)alamin adenosyltransferase: MMAB.
Uroporphyrinogen I => Coproporphyrinogen I. Uroporphyrinogen I <=> Coproporphyrinogen I + 4 CO2 (R04972, EC 4.1.1.37). Catalysed by uroporphyrinogen decarboxylase: UROD.
Heme <=> Biliverdin + Fe2+. Heme + 3 [Reduced NADPH---hemoprotein reductase] + 3 Oxygen <=> Biliverdin + CO + Fe2+ + 3 [Oxidized NADPH---hemoprotein reductase] + 3 H2O (R00311, EC 1.14.14.18). Catalysed by heme oxygenase 1: HMOX1 (101039608); heme oxygenase 2: HMOX2 (101053852).
Fe2+ => Fe3+. Oxygen + 4 Fe2+ + 4 H+ <=> 4 Fe3+ + 2 H2O (R00078, EC 1.16.3.1). Catalysed by ferritin heavy chain: 101029833, FTH1 (101031817); ceruloplasmin: 101035546, 101053289; ferritin light chain: FTL (101049855); hephaestin: HEPH (101030395), HEPHL1 (101037462); ferritin, mitochondrial: FTMT (101034150); frataxin: 101028037, FXN (101032553).
Biliverdin => Bilirubin. Bilirubin + NAD+ <=> Biliverdin + NADH + H+ (R02391, EC 1.3.1.24). Catalysed by biliverdin reductase: BLVRA (101051509); biliverdin reductase / flavin reductase: BLVRB (101043206).
Bilirubin => Bilirubin beta-diglucuronide. 2 UDP-glucuronate + Bilirubin <=> 2 UDP + Bilirubin beta-diglucuronide (R02389, EC 2.4.1.17). Catalysed by glucuronosyltransferase: UGT2A3 (101029159), UGT2B17 (101029477), 101030863, 101031379, 101031899, 101032210, 101032959, 101047290, 101047616, 101048262, 101048569, 104652745, 104652750.
Bilirubin beta-diglucuronide => D-Urobilinogen. Bilirubin beta-diglucuronide + 2 H2O + 3 Reduced acceptor <=> D-Urobilinogen + 2 D-Glucuronate + 3 Acceptor (R04979, EC 3.2.1.31). Catalysed by beta-glucuronidase: GUSB (101051207).
Biliverdin => Bilirubin. Bilirubin + NADP+ <=> Biliverdin + NADPH + H+ (R02393, EC 1.3.1.24). Catalysed by biliverdin reductase: BLVRA; biliverdin reductase / flavin reductase: BLVRB.
Heme => Cytochrome c. Cytochrome c <=> Apocytochrome c + Heme (R02480, EC 4.4.1.17). Catalysed by cytochrome c heme-lyase: 101031607.
Heme => Heme O. Heme + H2O + trans,trans-Farnesyl diphosphate <=> Heme O + Diphosphate (R07411, EC 2.5.1.141). Catalysed by heme o synthase: 101040253.
Heme O => Heme A. Heme O + H2O + 2 Acceptor <=> Heme A + 2 Reduced acceptor (R07412, EC 1.17.99.9). Catalysed by heme a synthase: 101046257.
Cob(I)alamin => Cobamide coenzyme. ATP + Cob(I)alamin <=> Triphosphate + Cobamide coenzyme (R01492, EC 2.5.1.17). Catalysed by cob(I)alamin adenosyltransferase: MMAB.
Cobinamide => Adenosyl cobinamide. ATP + Cobinamide <=> Triphosphate + Adenosyl cobinamide (R07268, EC 2.5.1.17). Catalysed by cob(I)alamin adenosyltransferase: MMAB.

This pathway is Porphyrin metabolism - Saimiri boliviensis boliviensis (Bolivian squirrel monkey).
KEGG pathway sbq00860
Class: Metabolism > Metabolism of cofactors and vitamins

Modules complete in this genome
Heme biosynthesis, animals and fungi, glycine => heme (M00868)
